# RNA processing > ribonuclease activities > RNA-dependent RNase P complex > component RPP21

Organism: Calamus simplicifolius
Source: MapMan bin assignment (PLAZA 5.0)

Genes assigned to this bin (4):
CALSI_Maker00016124, CALSI_Maker00024830, CALSI_Maker00043749, CALSI_Maker00043754

Identifier: 16.6.3.7
Parent bin: RNA processing > ribonuclease activities > RNA-dependent RNase P complex
